L-proline biosynthesis in Burkholderia pseudomallei 1026b

Class: Amino-acid biosynthesis. Proteins placed by automatic annotation (unreviewed entries).

Sub-pathway: L-glutamate 5-semialdehyde from L-glutamate
Step 1 of 2: glutamate 5-kinase (EC 2.7.2.11). Genes: proB (BP1026B_I0306, A0A0H3HLM6)
  L-glutamate + ATP = L-glutamyl 5-phosphate + ADP [RHEA:14877]
Step 2 of 2: glutamate-5-semialdehyde dehydrogenase (EC 1.2.1.41). Genes: proA (BP1026B_I0375, A0A0H3HGH2)
  L-glutamate 5-semialdehyde + phosphate + NADP(+) = L-glutamyl 5-phosphate + NADPH + H(+) [RHEA:19541]

Sub-pathway: L-proline from L-glutamate 5-semialdehyde
Step 1 of 1: pyrroline-5-carboxylate reductase (EC 1.5.1.2). Genes: proC (BP1026B_I0464, A0A0H3HGN2)
  L-proline + NADP(+) = (S)-1-pyrroline-5-carboxylate + NADPH + 2 H(+) [RHEA:14109]
  L-proline + NAD(+) = (S)-1-pyrroline-5-carboxylate + NADH + 2 H(+) [RHEA:14105]
